One subsystem of Gemmobacter-aquarius (paromita98/RECONSTRUCTION-OF-GENOME-SCALE-METABOLIC-MODEL), a genome-scale metabolic model of Paragemmobacter aquarius: 7 reactions and 2 genes.

1. diphosphate phosphohydrolase, EC 3.6.1.1
   H2O + PPi => 2 Phosphate + H+  (cytosol)

2. Triphosphate phosphohydrolase, EC 3.6.1.1
   H2O + Triphosphate => PPi + Phosphate + H+  (cytosol)

3. ATP:ribose-1,5-bisphosphate phosphotransferase, EC 2.7.4.23
   ATP + Ribose 1,5-bisphosphate <=> H+ + ADP + PRPP  (cytosol)

4. AMP:diphosphate phospho-D-ribosyltransferase, EC 2.4.2.7
   Adenine + PRPP => PPi + H+ + AMP  (cytosol)
   Genes: NZ_CP028918_1_2395197_2395736

5. GMP:diphosphate 5-phospho-alpha-D-ribosyltransferase, EC 2.4.2.22
   PRPP + Guanine => PPi + H+ + GMP  (cytosol)
   Genes: NZ_CP028918_1_1544379_1543876 or NZ_CP028918_1_2395197_2395736

6. 1-(5'-Phosphoribosyl)-5-amino-4-imidazolecarboxamide:pyrophosphate phosphoribosyltransferase, EC 2.4.2.7
   PRPP + 5-Amino-4-imidazolecarboxyamide => PPi + H+ + AICAR  (cytosol)
   Genes: NZ_CP028918_1_2395197_2395736

7. adenine phosphoribosyltransferase, EC 2.4.2.7
   PPi + H+ + AICAR <=> PRPP + C04051  (cytosol)
   Genes: NZ_CP028918_1_2395197_2395736

Genes: NZ_CP028918_1_2395197_2395736, NZ_CP028918_1_1544379_1543876

Subsystem: glyphosate degradation III